A KEGG organism pathway
Organism: Kroppenstedtia pulmonis (Prokaryotes > Bacteria > Bacilli > Kroppenstedtia)
Genes are placed on KEGG's reference pathway by orthology. The organism may not use every step.
Only part of this genome's gene assignments is listed here.

## Genes
* rplA (GXN76_14920): large subunit ribosomal protein L1 [K02863]
* GXN76_14915: 50S ribosomal protein L10 [K02864]
* rplK (GXN76_14325): large subunit ribosomal protein L11 [K02867]
* rplK (GXN76_14925): large subunit ribosomal protein L11 [K02867]
* rplM (GXN76_14680): large subunit ribosomal protein L13 [K02871]
* rplN (GXN76_14800): large subunit ribosomal protein L14 [K02874]
* rplO (GXN76_14755): large subunit ribosomal protein L15 [K02876]
* rplP (GXN76_14815): large subunit ribosomal protein L16 [K02878]
* rplQ (GXN76_14705): large subunit ribosomal protein L17 [K02879]
* rplR (GXN76_14770): large subunit ribosomal protein L18 [K02881]
* rplS (GXN76_09210): large subunit ribosomal protein L19 [K02884]
* rplT (GXN76_05555): large subunit ribosomal protein L20 [K02887]
* rplU (GXN76_06195): large subunit ribosomal protein L21 [K02888]
* rplV (GXN76_14825): large subunit ribosomal protein L22 [K02890]
* rplW (GXN76_14840): large subunit ribosomal protein L23 [K02892]
* rplX (GXN76_14795): large subunit ribosomal protein L24 [K02895]
* GXN76_00485: 50S ribosomal protein L25/general stress protein Ctc [K02897]
* rpmA (GXN76_06205): large subunit ribosomal protein L27 [K02899]
* rpmC (GXN76_14810): large subunit ribosomal protein L29 [K02904]
* rplC (GXN76_14850): large subunit ribosomal protein L3 [K02906]
* rpmD (GXN76_14760): large subunit ribosomal protein L30 [K02907]
* rpmE (GXN76_15630): large subunit ribosomal protein L31 [K02909]
* rpmF (GXN76_09315): large subunit ribosomal protein L32 [K02911]
* rpmG (GXN76_14940): large subunit ribosomal protein L33 [K02913]
* rpmH (GXN76_16080): large subunit ribosomal protein L34 [K02914]
* rpmI (GXN76_05550): large subunit ribosomal protein L35 [K02916]
* rpmJ (GXN76_14725): large subunit ribosomal protein L36 [K02919]
* rplD (GXN76_14845): large subunit ribosomal protein L4 [K02926]
* rplE (GXN76_14790): large subunit ribosomal protein L5 [K02931]
* rplF (GXN76_14775): large subunit ribosomal protein L6 [K02933]
* rplL (GXN76_14910): large subunit ribosomal protein L7/L12 [K02935]
* rplI (GXN76_15940): large subunit ribosomal protein L9 [K02939]
* rpsA (GXN76_07360): small subunit ribosomal protein S1 [K02945]
* rpsJ (GXN76_14855): small subunit ribosomal protein S10 [K02946]
* rpsK (GXN76_14715): small subunit ribosomal protein S11 [K02948]
* rpsL (GXN76_14885): small subunit ribosomal protein S12 [K02950]
* rpsM (GXN76_14720): small subunit ribosomal protein S13 [K02952]
* rpsO (GXN76_08745): small subunit ribosomal protein S15 [K02956]
* rpsP (GXN76_09230): small subunit ribosomal protein S16 [K02959]
* rpsQ (GXN76_14805): small subunit ribosomal protein S17 [K02961]
* rpsR (GXN76_15960): small subunit ribosomal protein S18 [K02963]
* rpsS (GXN76_14830): small subunit ribosomal protein S19 [K02965]
* rpsB (GXN76_08850): small subunit ribosomal protein S2 [K02967]
* rpsT (GXN76_11135): small subunit ribosomal protein S20 [K02968]
* GXN76_11030: 30S ribosomal protein S21 [K02970]
* rpsC (GXN76_14820): small subunit ribosomal protein S3 [K02982]
* rpsD (GXN76_12585): small subunit ribosomal protein S4 [K02986]
* rpsE (GXN76_14765): small subunit ribosomal protein S5 [K02988]
* rpsG (GXN76_14880): small subunit ribosomal protein S7 [K02992]
* rpsH (GXN76_14780): small subunit ribosomal protein S8 [K02994]
* rpsI (GXN76_14675): small subunit ribosomal protein S9 [K02996]
* GXN76_14890: 50S ribosomal protein L7ae-like protein [K07590]

This pathway is Ribosome - Kroppenstedtia pulmonis.
KEGG pathway kpul03010
Class: Genetic Information Processing > Translation
